A KEGG organism pathway
Organism: Mariniflexile litorale (Prokaryotes > Bacteria > Bacteroidota > Mariniflexile)
Derived from the reference map by orthology, which does not show that the pathway is active here.
Only part of this genome's gene assignments is listed here.

Reactions:
- 3-Hydroxy-3-(4-methylpent-3-en-1-yl)glutaryl-CoA => 7-Methyl-3-oxo-6-octenoyl-CoA. 3-Hydroxy-3-(4-methylpent-3-en-1-yl)glutaryl-CoA <=> 7-Methyl-3-oxo-6-octenoyl-CoA + Acetate (R08090, EC 4.1.3.4). Catalysed by hydroxymethylglutaryl-CoA lyase: QLS71_019055.
- 7-Methyl-3-oxo-6-octenoyl-CoA => 5-Methylhex-4-enoyl-CoA. 7-Methyl-3-oxo-6-octenoyl-CoA + CoA <=> 5-Methylhex-4-enoyl-CoA + Acetyl-CoA (R08091, EC 2.3.1.16). Catalysed by acetyl-CoA acyltransferase: QLS71_011085.
- 5-Methyl-3-oxo-4-hexenoyl-CoA => 3-Methylcrotonyl-CoA. 5-Methyl-3-oxo-4-hexenoyl-CoA + CoA <=> 3-Methylcrotonyl-CoA + Acetyl-CoA (R08095, EC 2.3.1.16). Catalysed by acetyl-CoA acyltransferase: QLS71_011085.

This pathway is Pinene, camphor and geraniol degradation - Mariniflexile litorale.
KEGG pathway mlil00907
Class: Metabolism > Metabolism of terpenoids and polyketides
